Roseitalea-porphyridii (paromita98/RECONSTRUCTION-OF-GENOME-SCALE-METABOLIC-MODEL): assimilatory sulfate reduction III
Organism: Roseitalea porphyridii
5 reactions and 2 genes.

1. ATP:sulfate adenylyltransferase, EC 2.7.7.4
   ATP + Sulfate <-> PPi + APS  (cytosol)
   Genes: NZ_CP036532_1_1078015_1078902 and NZ_CP036532_1_1078905_1080290

2. AMP,sulfite:thioredoxin-disulfide oxidoreductase(adenosine-5'-phosphosulfate-forming), EC 1.8.4.10
   APS + trdrd -> H+ + AMP + Sulfite + trdox  (cytosol)

3. hydrogen-sulfide:NADP+ oxidoreductase, EC 1.8.1.2
   3 H+ + 3 NADPH + Sulfite -> 3 H2O + 3 NADP + H2S  (cytosol)

4. Hydrogen selenide:NADP+ oxidoreductase, EC 1.8.1.2
   3 H2O + 4 NADP + Selenide <-> 2 H+ + 4 NADPH + Selenite  (cytosol)

5. ATP:selenate adenylyltransferase, EC 2.7.7.4
   ATP + Selenate -> PPi + H+ + Adenylylselenate  (cytosol)
   Genes: NZ_CP036532_1_1078015_1078902 and NZ_CP036532_1_1078905_1080290

Genes: NZ_CP036532_1_1078015_1078902, NZ_CP036532_1_1078905_1080290